A KEGG organism pathway
Organism: Rosa chinensis (China rose) (Eukaryotes > Plants > Eudicots > Rose family)
Genes are placed on KEGG's reference pathway by orthology. The organism may not use every step.

## Reaction sequence 1
(1) Acetyl-[acyl-carrier protein] + Malonyl-[acyl-carrier protein] => Acetoacetyl-[acp]. Acetyl-[acyl-carrier protein] + Malonyl-[acyl-carrier protein] <=> Acetoacetyl-[acp] + CO2 + Acyl-carrier protein (R04355, EC 2.3.1.179). Catalysed by 3-oxoacyl-[acyl-carrier-protein] synthase II: 112164459, 112175223, 112186499, 112187554, 112188743.
(2) Acetoacetyl-[acp] <=> (3R)-3-Hydroxybutanoyl-[acyl-carrier protein]. (3R)-3-Hydroxybutanoyl-[acyl-carrier protein] + NADP+ <=> Acetoacetyl-[acp] + NADPH + H+ (R04533, EC 1.1.1.100). Catalysed by 3-oxoacyl-[acyl-carrier protein] reductase: 112178751, 112193424, 112195967.
(3) (3R)-3-Hydroxybutanoyl-[acyl-carrier protein] <=> But-2-enoyl-[acyl-carrier protein]. (3R)-3-Hydroxybutanoyl-[acyl-carrier protein] <=> But-2-enoyl-[acyl-carrier protein] + H2O (R04428, EC 4.2.1.59). Catalysed by 3-hydroxyacyl-[acyl-carrier-protein] dehydratase: 112180576, 112183927.
(4) But-2-enoyl-[acyl-carrier protein] <=> Butyryl-[acp]. Butyryl-[acp] + NAD+ <=> But-2-enoyl-[acyl-carrier protein] + NADH + H+ (R04429, EC 1.3.1.9). Catalysed by enoyl-[acyl-carrier protein] reductase I: 112165883, 112191350. Alternatively: Butyryl-[acp] + NADP+ <=> But-2-enoyl-[acyl-carrier protein] + NADPH + H+ (R04430, EC 1.3.1.10, 1.3.1.-). Catalysed by enoyl-[acyl-carrier protein] reductase I: 112165883, 112191350; mitochondrial enoyl-[acyl-carrier protein] reductase / trans-2-enoyl-CoA reductase: 112165367.
(5) Butyryl-[acp] + Malonyl-[acyl-carrier protein] => 3-Oxohexanoyl-[acp]. Butyryl-[acp] + Malonyl-[acyl-carrier protein] <=> 3-Oxohexanoyl-[acp] + CO2 + Acyl-carrier protein (R04952, EC 2.3.1.179). Catalysed by 3-oxoacyl-[acyl-carrier-protein] synthase II: 112164459, 112175223, 112186499, 112187554, 112188743.
(6) 3-Oxohexanoyl-[acp] <=> (3R)-3-Hydroxyhexanoyl-[acyl-carrier protein]. (3R)-3-Hydroxyhexanoyl-[acyl-carrier protein] + NADP+ <=> 3-Oxohexanoyl-[acp] + NADPH + H+ (R04953, EC 1.1.1.100). Catalysed by 3-oxoacyl-[acyl-carrier protein] reductase: 112178751, 112193424, 112195967.
(7) (3R)-3-Hydroxyhexanoyl-[acyl-carrier protein] <=> trans-Hex-2-enoyl-[acp]. (3R)-3-Hydroxyhexanoyl-[acyl-carrier protein] <=> trans-Hex-2-enoyl-[acp] + H2O (R04954, EC 4.2.1.59). Catalysed by 3-hydroxyacyl-[acyl-carrier-protein] dehydratase: 112180576, 112183927.
(8) trans-Hex-2-enoyl-[acp] <=> Hexanoyl-[acp]. Hexanoyl-[acp] + NAD+ <=> trans-Hex-2-enoyl-[acp] + NADH + H+ (R04955, EC 1.3.1.9). Catalysed by enoyl-[acyl-carrier protein] reductase I: 112165883, 112191350. Alternatively: Hexanoyl-[acp] + NADP+ <=> trans-Hex-2-enoyl-[acp] + NADPH + H+ (R04956, EC 1.3.1.10, 1.3.1.-). Catalysed by enoyl-[acyl-carrier protein] reductase I: 112165883, 112191350; mitochondrial enoyl-[acyl-carrier protein] reductase / trans-2-enoyl-CoA reductase: 112165367.
(9) Hexanoyl-[acp] + Malonyl-[acyl-carrier protein] => 3-Oxooctanoyl-[acp]. Hexanoyl-[acp] + Malonyl-[acyl-carrier protein] <=> 3-Oxooctanoyl-[acp] + CO2 + Acyl-carrier protein (R04957, EC 2.3.1.179). Catalysed by 3-oxoacyl-[acyl-carrier-protein] synthase II: 112164459, 112175223, 112186499, 112187554, 112188743.
(10) 3-Oxooctanoyl-[acp] <=> (3R)-3-Hydroxyoctanoyl-[acyl-carrier protein]. (3R)-3-Hydroxyoctanoyl-[acyl-carrier protein] + NADP+ <=> 3-Oxooctanoyl-[acp] + NADPH + H+ (R04536, EC 1.1.1.100). Catalysed by 3-oxoacyl-[acyl-carrier protein] reductase: 112178751, 112193424, 112195967.
(11) (3R)-3-Hydroxyoctanoyl-[acyl-carrier protein] <=> trans-Oct-2-enoyl-[acp]. (3R)-3-Hydroxyoctanoyl-[acyl-carrier protein] <=> trans-Oct-2-enoyl-[acp] + H2O (R04537, EC 4.2.1.59). Catalysed by 3-hydroxyacyl-[acyl-carrier-protein] dehydratase: 112180576, 112183927.
(12) trans-Oct-2-enoyl-[acp] <=> Octanoyl-[acp]. Octanoyl-[acp] + NAD+ <=> trans-Oct-2-enoyl-[acp] + NADH + H+ (R04958, EC 1.3.1.9). Catalysed by enoyl-[acyl-carrier protein] reductase I: 112165883, 112191350. Alternatively: Octanoyl-[acp] + NADP+ <=> trans-Oct-2-enoyl-[acp] + NADPH + H+ (R04959, EC 1.3.1.10, 1.3.1.-). Catalysed by enoyl-[acyl-carrier protein] reductase I: 112165883, 112191350; mitochondrial enoyl-[acyl-carrier protein] reductase / trans-2-enoyl-CoA reductase: 112165367.
(13) Octanoyl-[acp] + Malonyl-[acyl-carrier protein] => 3-Oxodecanoyl-[acp]. Octanoyl-[acp] + Malonyl-[acyl-carrier protein] <=> 3-Oxodecanoyl-[acp] + CO2 + Acyl-carrier protein (R04960, EC 2.3.1.179). Catalysed by 3-oxoacyl-[acyl-carrier-protein] synthase II: 112164459, 112175223, 112186499, 112187554, 112188743.
(14) 3-Oxodecanoyl-[acp] <=> (3R)-3-Hydroxydecanoyl-[acyl-carrier protein]. (3R)-3-Hydroxydecanoyl-[acyl-carrier protein] + NADP+ <=> 3-Oxodecanoyl-[acp] + NADPH (R04534, EC 1.1.1.100). Catalysed by 3-oxoacyl-[acyl-carrier protein] reductase: 112178751, 112193424, 112195967.
(15) (3R)-3-Hydroxydecanoyl-[acyl-carrier protein] <=> trans-Dec-2-enoyl-[acp]. (3R)-3-Hydroxydecanoyl-[acyl-carrier protein] <=> trans-Dec-2-enoyl-[acp] + H2O (R04535, EC 4.2.1.59). Catalysed by 3-hydroxyacyl-[acyl-carrier-protein] dehydratase: 112180576, 112183927.
(16) trans-Dec-2-enoyl-[acp] <=> Decanoyl-[acp]. Decanoyl-[acp] + NAD+ <=> trans-Dec-2-enoyl-[acp] + NADH + H+ (R04961, EC 1.3.1.9). Catalysed by enoyl-[acyl-carrier protein] reductase I: 112165883, 112191350. Alternatively: Decanoyl-[acp] + NADP+ <=> trans-Dec-2-enoyl-[acp] + NADPH + H+ (R04962, EC 1.3.1.10, 1.3.1.-). Catalysed by enoyl-[acyl-carrier protein] reductase I: 112165883, 112191350; mitochondrial enoyl-[acyl-carrier protein] reductase / trans-2-enoyl-CoA reductase: 112165367.
(17) Decanoyl-[acp] + Malonyl-[acyl-carrier protein] => 3-Oxododecanoyl-[acp]. Decanoyl-[acp] + Malonyl-[acyl-carrier protein] <=> 3-Oxododecanoyl-[acp] + CO2 + Acyl-carrier protein (R04963, EC 2.3.1.179). Catalysed by 3-oxoacyl-[acyl-carrier-protein] synthase II: 112164459, 112175223, 112186499, 112187554, 112188743.
(18) 3-Oxododecanoyl-[acp] <=> (3R)-3-Hydroxydodecanoyl-[acyl-carrier protein]. (3R)-3-Hydroxydodecanoyl-[acyl-carrier protein] + NADP+ <=> 3-Oxododecanoyl-[acp] + NADPH + H+ (R04964, EC 1.1.1.100). Catalysed by 3-oxoacyl-[acyl-carrier protein] reductase: 112178751, 112193424, 112195967.
(19) (3R)-3-Hydroxydodecanoyl-[acyl-carrier protein] <=> trans-Dodec-2-enoyl-[acp]. (3R)-3-Hydroxydodecanoyl-[acyl-carrier protein] <=> trans-Dodec-2-enoyl-[acp] + H2O (R04965, EC 4.2.1.59). Catalysed by 3-hydroxyacyl-[acyl-carrier-protein] dehydratase: 112180576, 112183927.
(20) trans-Dodec-2-enoyl-[acp] <=> Dodecanoyl-[acyl-carrier protein]. Dodecanoyl-[acyl-carrier protein] + NAD+ <=> trans-Dodec-2-enoyl-[acp] + NADH + H+ (R04724, EC 1.3.1.9). Catalysed by enoyl-[acyl-carrier protein] reductase I: 112165883, 112191350. Alternatively: Dodecanoyl-[acyl-carrier protein] + NADP+ <=> trans-Dodec-2-enoyl-[acp] + NADPH + H+ (R04725, EC 1.3.1.10, 1.3.1.-). Catalysed by enoyl-[acyl-carrier protein] reductase I: 112165883, 112191350; mitochondrial enoyl-[acyl-carrier protein] reductase / trans-2-enoyl-CoA reductase: 112165367.
(21) Dodecanoyl-[acyl-carrier protein] + Malonyl-[acyl-carrier protein] => 3-Oxotetradecanoyl-[acp]. Dodecanoyl-[acyl-carrier protein] + Malonyl-[acyl-carrier protein] <=> 3-Oxotetradecanoyl-[acp] + CO2 + Acyl-carrier protein (R04726, EC 2.3.1.179). Catalysed by 3-oxoacyl-[acyl-carrier-protein] synthase II: 112164459, 112175223, 112186499, 112187554, 112188743.
(22) 3-Oxotetradecanoyl-[acp] <=> (3R)-3-Hydroxytetradecanoyl-[acyl-carrier protein]. (3R)-3-Hydroxytetradecanoyl-[acyl-carrier protein] + NADP+ <=> 3-Oxotetradecanoyl-[acp] + NADPH + H+ (R04566, EC 1.1.1.100). Catalysed by 3-oxoacyl-[acyl-carrier protein] reductase: 112178751, 112193424, 112195967.
(23) (3R)-3-Hydroxytetradecanoyl-[acyl-carrier protein] <=> trans-Tetradec-2-enoyl-[acp]. (3R)-3-Hydroxytetradecanoyl-[acyl-carrier protein] <=> trans-Tetradec-2-enoyl-[acp] + H2O (R04568, EC 4.2.1.59). Catalysed by 3-hydroxyacyl-[acyl-carrier-protein] dehydratase: 112180576, 112183927.
(24) trans-Tetradec-2-enoyl-[acp] <=> Tetradecanoyl-[acp]. Tetradecanoyl-[acp] + NAD+ <=> trans-Tetradec-2-enoyl-[acp] + NADH + H+ (R04966, EC 1.3.1.9). Catalysed by enoyl-[acyl-carrier protein] reductase I: 112165883, 112191350. Alternatively: Tetradecanoyl-[acp] + NADP+ <=> trans-Tetradec-2-enoyl-[acp] + NADPH + H+ (R04967, EC 1.3.1.10, 1.3.1.-). Catalysed by enoyl-[acyl-carrier protein] reductase I: 112165883, 112191350; mitochondrial enoyl-[acyl-carrier protein] reductase / trans-2-enoyl-CoA reductase: 112165367.
(25) Tetradecanoyl-[acp] + Malonyl-[acyl-carrier protein] => 3-Oxohexadecanoyl-[acp]. Tetradecanoyl-[acp] + Malonyl-[acyl-carrier protein] <=> 3-Oxohexadecanoyl-[acp] + CO2 + Acyl-carrier protein (R04968, EC 2.3.1.179). Catalysed by 3-oxoacyl-[acyl-carrier-protein] synthase II: 112164459, 112175223, 112186499, 112187554, 112188743.
(26) 3-Oxohexadecanoyl-[acp] <=> (3R)-3-Hydroxypalmitoyl-[acyl-carrier protein]. (3R)-3-Hydroxypalmitoyl-[acyl-carrier protein] + NADP+ <=> 3-Oxohexadecanoyl-[acp] + NADPH + H+ (R04543, EC 1.1.1.100). Catalysed by 3-oxoacyl-[acyl-carrier protein] reductase: 112178751, 112193424, 112195967.
(27) (3R)-3-Hydroxypalmitoyl-[acyl-carrier protein] <=> trans-Hexadec-2-enoyl-[acp]. (3R)-3-Hydroxypalmitoyl-[acyl-carrier protein] <=> trans-Hexadec-2-enoyl-[acp] + H2O (R04544, EC 4.2.1.59). Catalysed by 3-hydroxyacyl-[acyl-carrier-protein] dehydratase: 112180576, 112183927.
(28) trans-Hexadec-2-enoyl-[acp] <=> Hexadecanoyl-[acp]. Hexadecanoyl-[acp] + NAD+ <=> trans-Hexadec-2-enoyl-[acp] + NADH + H+ (R04969, EC 1.3.1.9). Catalysed by enoyl-[acyl-carrier protein] reductase I: 112165883, 112191350. Alternatively: Hexadecanoyl-[acp] + NADP+ <=> trans-Hexadec-2-enoyl-[acp] + NADPH + H+ (R04970, EC 1.3.1.10, 1.3.1.-). Catalysed by enoyl-[acyl-carrier protein] reductase I: 112165883, 112191350; mitochondrial enoyl-[acyl-carrier protein] reductase / trans-2-enoyl-CoA reductase: 112165367.

## Reaction sequence 2 (genes listed for only part of it)
(1) Acetyl-CoA <=> Malonyl-CoA. ATP + Acetyl-CoA + HCO3- <=> ADP + Orthophosphate + Malonyl-CoA (R00742, EC 6.4.1.2). Catalysed by acetyl-CoA carboxylase, biotin carboxylase subunit: 112199879; acetyl-CoA carboxylase carboxyl transferase subunit alpha: 112181469, 112192353; acetyl-CoA carboxylase biotin carboxyl carrier protein: 112189992; acetyl-CoA carboxylase / biotin carboxylase 1: 112176553.
(2) Malonyl-CoA => Malonyl-[acyl-carrier protein]. Malonyl-CoA + Acyl-carrier protein <=> CoA + Malonyl-[acyl-carrier protein] (R01626, EC 2.3.1.39). Catalysed by [acyl-carrier-protein] S-malonyltransferase: 112165188.
(3) From the substrate of step 1: Acetyl-CoA => Acetyl-[acyl-carrier protein]. Reaction R01624. No gene is listed for this step.
(4) Acetyl-[acyl-carrier protein] + Malonyl-[acyl-carrier protein] => Acetoacetyl-[acp]. Reaction R04355 (112164459, 112175223, 112186499, 112187554, 112188743), as in step 1 of reaction sequence 1.
- Alternative to steps 3-4: Acetyl-CoA + Malonyl-[acyl-carrier protein] => Acetoacetyl-[acp]. Acetyl-CoA + Malonyl-[acyl-carrier protein] <=> Acetoacetyl-[acp] + CoA + CO2 (R10707, EC 2.3.1.180). Catalysed by 3-oxoacyl-[acyl-carrier-protein] synthase III: 112176532.

## Further reactions
- Hexadecanoic acid => Palmitoyl-CoA. ATP + Hexadecanoic acid + CoA <=> AMP + Palmitoyl-CoA + Diphosphate (R01280, EC 6.2.1.3). Catalysed by long-chain-fatty-acid---CoA ligase: 112169814, 112169817, 112172583, 112176978, 112186068, 112186082, 112193643, 112193790, 112194919, 112196817, 112197149, 112197401, 112197812.
- Acyl-[acyl-carrier protein] + Malonyl-[acyl-carrier protein] => 3-Oxoacyl-[acyl-carrier protein]. Acyl-[acyl-carrier protein] + Malonyl-[acyl-carrier protein] <=> 3-Oxoacyl-[acyl-carrier protein] + CO2 + Acyl-carrier protein (R02768, EC 2.3.1.179). Catalysed by 3-oxoacyl-[acyl-carrier-protein] synthase II: 112164459, 112175223, 112186499, 112187554, 112188743.
- 3-Oxoacyl-[acyl-carrier protein] <=> (3R)-3-Hydroxyacyl-[acyl-carrier protein]. (3R)-3-Hydroxyacyl-[acyl-carrier protein] + NADP+ <=> 3-Oxoacyl-[acyl-carrier protein] + NADPH + H+ (R02767, EC 1.1.1.100). Catalysed by 3-oxoacyl-[acyl-carrier protein] reductase: 112178751, 112193424, 112195967.
- (3R)-3-Hydroxyacyl-[acyl-carrier protein] <=> trans-2,3-Dehydroacyl-[acyl-carrier protein]. (3R)-3-Hydroxyacyl-[acyl-carrier protein] <=> trans-2,3-Dehydroacyl-[acyl-carrier protein] + H2O (R10208, EC 4.2.1.59). Catalysed by 3-hydroxyacyl-[acyl-carrier-protein] dehydratase: 112180576, 112183927.
- trans-2,3-Dehydroacyl-[acyl-carrier protein] <=> Acyl-[acyl-carrier protein]. Acyl-[acyl-carrier protein] + NAD+ <=> trans-2,3-Dehydroacyl-[acyl-carrier protein] + NADH + H+ (R01403, EC 1.3.1.9). Catalysed by enoyl-[acyl-carrier protein] reductase I: 112165883, 112191350.
- trans-2,3-Dehydroacyl-[acyl-carrier protein] <=> Acyl-[acyl-carrier protein]. Acyl-[acyl-carrier protein] + NADP+ <=> trans-2,3-Dehydroacyl-[acyl-carrier protein] + NADPH + H+ (R01404, EC 1.3.1.10, 1.3.1.-). Catalysed by enoyl-[acyl-carrier protein] reductase I: 112165883, 112191350; mitochondrial enoyl-[acyl-carrier protein] reductase / trans-2-enoyl-CoA reductase: 112165367.
- Hexadecanoyl-[acp] + Malonyl-[acyl-carrier protein] => 3-Oxostearoyl-[acp]. Hexadecanoyl-[acp] + Malonyl-[acyl-carrier protein] <=> 3-Oxostearoyl-[acp] + Acyl-carrier protein + CO2 (R07762, EC 2.3.1.179). Catalysed by 3-oxoacyl-[acyl-carrier-protein] synthase II: 112164459, 112175223, 112186499, 112187554, 112188743.
- 3-Oxostearoyl-[acp] <=> (3R)-3-Hydroxyoctadecanoyl-[acyl-carrier protein]. 3-Oxostearoyl-[acp] + NADPH + H+ <=> (3R)-3-Hydroxyoctadecanoyl-[acyl-carrier protein] + NADP+ (R07763, EC 1.1.1.100). Catalysed by 3-oxoacyl-[acyl-carrier protein] reductase: 112178751, 112193424, 112195967.
- (3R)-3-Hydroxyoctadecanoyl-[acyl-carrier protein] <=> (2E)-Octadecenoyl-[acp]. (3R)-3-Hydroxyoctadecanoyl-[acyl-carrier protein] <=> (2E)-Octadecenoyl-[acp] + H2O (R07764, EC 2.3.1.-, 4.2.1.-). Catalysed by 3-hydroxyacyl-[acyl-carrier-protein] dehydratase: 112180576, 112183927.
- (2E)-Octadecenoyl-[acp] <=> Octadecanoyl-[acyl-carrier protein]. (2E)-Octadecenoyl-[acp] + NADH + H+ <=> Octadecanoyl-[acyl-carrier protein] + NAD+ (R07765, EC 1.3.1.9). Catalysed by enoyl-[acyl-carrier protein] reductase I: 112165883, 112191350.
- Octadecanoyl-[acyl-carrier protein] => Oleoyl-[acyl-carrier protein]. Octadecanoyl-[acyl-carrier protein] + 2 Reduced ferredoxin + Oxygen + 2 H+ <=> Oleoyl-[acyl-carrier protein] + 2 Oxidized ferredoxin + 2 H2O (R03370, EC 1.14.19.2). Catalysed by acyl-[acyl-carrier protein] desaturase: 112172827, 112190233, 112191292, 112197825.
- Oleoyl-[acyl-carrier protein] => (9Z)-Octadecenoic acid. Oleoyl-[acyl-carrier protein] + H2O <=> Acyl-carrier protein + (9Z)-Octadecenoic acid (R02814, EC 3.1.2.14). Catalysed by fatty acyl-ACP thioesterase A: 112168836.
- Octadecanoyl-[acyl-carrier protein] => Octadecanoic acid. Octadecanoyl-[acyl-carrier protein] + H2O <=> Acyl-carrier protein + Octadecanoic acid (R08163, EC 3.1.2.14). Catalysed by fatty acyl-ACP thioesterase A: 112168836.
- Octanoyl-[acp] => Octanoic acid. Octanoyl-[acp] + H2O <=> Acyl-carrier protein + Octanoic acid (R08157, EC 3.1.2.21). Catalysed by fatty acyl-ACP thioesterase B: 112180142, 112187492.
- Decanoyl-[acp] => Decanoic acid. Decanoyl-[acp] + H2O <=> Acyl-carrier protein + Decanoic acid (R08158, EC 3.1.2.21). Catalysed by fatty acyl-ACP thioesterase B: 112180142, 112187492.
- Dodecanoyl-[acyl-carrier protein] => Dodecanoic acid. Dodecanoyl-[acyl-carrier protein] + H2O <=> Acyl-carrier protein + Dodecanoic acid (R04014, EC 3.1.2.14, 3.1.2.21). Catalysed by fatty acyl-ACP thioesterase B: 112180142, 112187492.
- Tetradecanoyl-[acp] => Tetradecanoic acid. Tetradecanoyl-[acp] + H2O <=> Acyl-carrier protein + Tetradecanoic acid (R08159, EC 3.1.2.14). Catalysed by fatty acyl-ACP thioesterase B: 112180142, 112187492.
- Hexadecanoyl-[acp] => Hexadecanoic acid. Hexadecanoyl-[acp] + H2O <=> Acyl-carrier protein + Hexadecanoic acid (R01706, EC 3.1.2.14). Catalysed by fatty acyl-ACP thioesterase B: 112180142, 112187492.
- Hexadecanoyl-[acp] => Hexadecenoyl-[acyl-carrier protein]. Hexadecanoyl-[acp] + 2 Reduced ferredoxin + Oxygen + 2 H+ <=> Hexadecenoyl-[acyl-carrier protein] + 2 Oxidized ferredoxin + 2 H2O (R08161, EC 1.14.19.2). Catalysed by acyl-[acyl-carrier protein] desaturase: 112172827, 112190233, 112191292, 112197825.
- Hexadecenoyl-[acyl-carrier protein] => (9Z)-Hexadecenoic acid. Hexadecenoyl-[acyl-carrier protein] + H2O <=> Acyl-carrier protein + (9Z)-Hexadecenoic acid (R08162, EC 3.1.2.14). Catalysed by fatty acyl-ACP thioesterase A: 112168836.
- Long-chain fatty acid => Long-chain acyl-CoA. ATP + Long-chain fatty acid + CoA <=> AMP + Diphosphate + Long-chain acyl-CoA (R00390, EC 6.2.1.3). Catalysed by long-chain-fatty-acid---CoA ligase: 112169814, 112169817, 112172583, 112176978, 112186068, 112186082, 112193643, 112193790, 112194919, 112196817, 112197149, 112197401, 112197812.
- Malonate => Malonyl-CoA. ATP + Malonate + CoA <=> AMP + Diphosphate + Malonyl-CoA (R12300, EC 6.2.1.76, 6.2.1.-). Catalysed by malonyl-CoA/methylmalonyl-CoA synthetase: 112187693.
- Long-chain acyl-[acyl-carrier protein] => Long-chain fatty acid. Long-chain acyl-[acyl-carrier protein] + H2O <=> Acyl-carrier protein + Long-chain fatty acid (R12329, EC 3.1.2.14, 3.1.2.21). Catalysed by fatty acyl-ACP thioesterase B: 112180142, 112187492; fatty acyl-ACP thioesterase A: 112168836.

## Other genes on the map
- 112166282: acyl carrier protein 3, mitochondrial [K03955]
- 112191547: acyl carrier protein 2, mitochondrial [K03955]
- 112196211: acyl carrier protein 1, mitochondrial [K03955]

This pathway is Fatty acid biosynthesis - Rosa chinensis (China rose).
KEGG pathway rcn00061
Class: Metabolism > Lipid metabolism

## Modules complete in this genome
- beta-Oxidation, acyl-CoA synthesis (M00086)
- Fatty acid biosynthesis, initiation (M00082)
- Fatty acid biosynthesis, elongation (M00083)
